Organism: Vibrio parahaemolyticus RIMD 2210633. Proteins placed by automatic annotation (unreviewed entries).

Sub-pathway: menaquinol from 1,4-dihydroxy-2-naphthoate
Step 1 of 2: 1,4-dihydroxy-2-naphthoate polyprenyltransferase (EC 2.5.1.74). Genes: menA (VP0248, Q87T22)
  an all-trans-polyprenyl diphosphate + 1,4-dihydroxy-2-naphthoate + H(+) = a 2-demethylmenaquinol + CO2 + diphosphate [RHEA:26478]

Not placed at a step:
Member: o-succinylbenzoate synthase (EC 4.2.1.113). Genes: menC (VP0932, Q87R66)
  (1R,6R)-6-hydroxy-2-succinyl-cyclohexa-2,4-diene-1-carboxylate = 2-succinylbenzoate + H2O [RHEA:10196]
Member: isochorismate synthase (EC 5.4.4.2). Genes: menF (VP0928, Q87R70)
  chorismate = isochorismate [RHEA:18985]
Member: 2-succinyl-6-hydroxy-2,4-cyclohexadiene-1-carboxylate synthase (EC 4.2.99.20). Genes: menH (VP0930, Q87R68)
  5-enolpyruvoyl-6-hydroxy-2-succinyl-cyclohex-3-ene-1-carboxylate = (1R,6R)-6-hydroxy-2-succinyl-cyclohexa-2,4-diene-1-carboxylate + pyruvate [RHEA:25597]
Member: 1,4-dihydroxy-2-naphthoyl-CoA synthase (EC 4.1.3.36). Genes: menB (VP0931, Q87R67)
  2-succinylbenzoyl-CoA + H(+) = 1,4-dihydroxy-2-naphthoyl-CoA + H2O [RHEA:26562]

Pathway: menaquinone biosynthesis (quinol/quinone metabolism) in Vibrio parahaemolyticus RIMD 2210633.
